# Cell cycle organisation > mitosis and meiosis > meiotic recombination > meiotic crossover > RTR Holliday junction dissolution complex > non-catalytic component RMI1

Organism: Phyllostachys edulis
Source: MapMan bin assignment (PLAZA 5.0)

Genes assigned to this bin (2):
- PH02Gene38910
- PH02Gene16060

Identifier: 13.3.5.5.3.3
Parent bin: Cell cycle organisation > mitosis and meiosis > meiotic recombination > meiotic crossover > RTR Holliday junction dissolution complex
